A KEGG organism pathway
Organism: Chryseobacterium capnotolerans (Prokaryotes > Bacteria > Bacteroidota > Chryseobacterium)
Projected from a reference pathway through KEGG orthologs, so not all of it need apply to this organism.

Reaction sequence 1:
1. Acetyl-CoA + Oxaloacetate <=> Citrate. Citrate + CoA <=> Acetyl-CoA + H2O + Oxaloacetate (R00351, EC 2.3.3.1, 2.3.3.5). Catalysed by citrate synthase: H5J24_20020; 2-methylcitrate synthase: prpC (H5J24_05965).
2. Citrate <=> cis-Aconitate. Citrate <=> cis-Aconitate + H2O (R01325, EC 4.2.1.3). Catalysed by aconitate hydratase 2 / 2-methylisocitrate dehydratase: H5J24_24240; aconitate hydratase A / 2-methylisocitrate dehydratase: H5J24_24235.
3. cis-Aconitate <=> Isocitrate. Isocitrate <=> cis-Aconitate + H2O (R01900, EC 4.2.1.3). Catalysed by aconitate hydratase 2 / 2-methylisocitrate dehydratase: H5J24_24240; aconitate hydratase A / 2-methylisocitrate dehydratase: H5J24_24235.
4. Isocitrate => Glyoxylate. Isocitrate <=> Succinate + Glyoxylate (R00479, EC 4.1.3.1). Catalysed by isocitrate/methylisocitrate lyase: aceA (H5J24_02610).
5. Acetyl-CoA + Glyoxylate <=> (S)-Malate. (S)-Malate + CoA <=> Acetyl-CoA + H2O + Glyoxylate (R00472, EC 2.3.3.9). Catalysed by malate synthase: aceB (H5J24_02605).
6. (S)-Malate <=> Oxaloacetate. (S)-Malate + NAD+ <=> Oxaloacetate + NADH + H+ (R00342, EC 1.1.1.37). Catalysed by malate dehydrogenase: H5J24_03865.

Reaction sequence 2 (genes listed for only part of it):
1. Propanoyl-CoA => (S)-Methylmalonyl-CoA. Reaction R01859. No gene is listed for this step.
2. (S)-Methylmalonyl-CoA => (R)-Methylmalonyl-CoA. (R)-Methylmalonyl-CoA <=> (S)-Methylmalonyl-CoA (R02765, EC 5.1.99.1). Catalysed by methylmalonyl-CoA/ethylmalonyl-CoA epimerase: mce (H5J24_18560).
3. (R)-Methylmalonyl-CoA <=> Succinyl-CoA (R00833, EC 5.4.99.2). Catalysed by methylmalonyl-CoA mutase: H5J24_08480.

Further reactions:
* Acetyl-CoA => Acetoacetyl-CoA. 2 Acetyl-CoA <=> CoA + Acetoacetyl-CoA (R00238, EC 2.3.1.9). Catalysed by acetyl-CoA C-acetyltransferase: H5J24_08555, H5J24_11015, H5J24_21415.
* (2S)-Ethylmalonyl-CoA <=> (2R)-Ethylmalonyl-CoA (R09979, EC 5.1.99.1). Catalysed by methylmalonyl-CoA/ethylmalonyl-CoA epimerase: mce.
* 2-Phosphoglycolate => Glycolate. 2-Phosphoglycolate + H2O <=> Glycolate + Orthophosphate (R01334, EC 3.1.3.18). Catalysed by phosphoglycolate phosphatase: H5J24_07590.
* Hydrogen peroxide => Oxygen. 2 Hydrogen peroxide <=> Oxygen + 2 H2O (R00009, EC 1.11.1.6). Catalysed by catalase: H5J24_24305.
* Hydroxypyruvate => D-Glycerate. D-Glycerate + NAD+ <=> Hydroxypyruvate + NADH + H+ (R01388, EC 1.1.1.26). Catalysed by glyoxylate reductase: H5J24_06965.
* Glycine => Ammonia. Glycine + Tetrahydrofolate + NAD+ <=> 5,10-Methylenetetrahydrofolate + Ammonia + CO2 + NADH + H+ (R01221, EC 1.4.1.27). Catalysed by dihydrolipoyl dehydrogenase: lpdA (H5J24_05810), lpdA (H5J24_08000), lpdA (H5J24_13330); glycine cleavage system H protein: gcvH (H5J24_19110).
* Glycolate <=> Glyoxylate. Glycolate + NAD+ <=> Glyoxylate + NADH + H+ (R00717, EC 1.1.1.26). Catalysed by glyoxylate reductase: H5J24_06965.
* L-Glutamate => L-Glutamine. ATP + L-Glutamate + Ammonia <=> ADP + Orthophosphate + L-Glutamine (R00253, EC 6.3.1.2). Catalysed by glutamine synthetase: H5J24_21620.
* Acetate => Acetyl-CoA. ATP + Acetate + CoA <=> AMP + Diphosphate + Acetyl-CoA (R00235, EC 6.2.1.1). Catalysed by acetyl-CoA synthetase: acs (H5J24_13125).

The pathway described above: Glyoxylate and dicarboxylate metabolism - Chryseobacterium capnotolerans
KEGG pathway ccao00630
Class: Metabolism > Carbohydrate metabolism

Modules complete in this genome:
* Glyoxylate cycle (M00012)
